Pyridoxal 5'-phosphate biosynthesis in Aspergillus wentii DTO 134E9

Class: Cofactor biosynthesis. Proteins placed by automatic annotation (unreviewed entries).

Member: pyridoxal 5'-phosphate synthase (glutamine hydrolyzing) (EC 4.3.3.6). Genes: ASPWEDRAFT_35147 (A0A1L9S328)
  aldehydo-D-ribose 5-phosphate + D-glyceraldehyde 3-phosphate + L-glutamine = pyridoxal 5'-phosphate + L-glutamate + phosphate + 3 H2O + H(+) [RHEA:31507]
